Organism: Equus caballus

Receptors in cell-cell communication lists:
- [this ligand]: listed by ConnectomeDB2025; inferred from the human pair; PMID 25171406

Ligand: PCDHB14